Organism: Lactuca sativa
Source: MapMan bin assignment (PLAZA 5.0)

Genes assigned to this bin (11):
Lsat_1_v5_gn_9_119861, Lsat_1_v5_gn_2_89561, Lsat_1_v5_gn_4_173220, Lsat_1_v5_gn_2_89601, Lsat_1_v5_gn_1_14580, Lsat_1_v5_gn_1_14620, Lsat_1_v5_gn_6_115101, Lsat_1_v5_gn_8_165141, Lsat_1_v5_gn_7_109521, Lsat_1_v5_gn_4_173241, Lsat_1_v5_gn_1_44200

MapMan bin: Cell wall organisation > cellulose > cellulose-hemicellulose network assembly > regulatory protein (COB)
Identifier: 21.1.2.2
Parent bin: Cell wall organisation > cellulose > cellulose-hemicellulose network assembly
